Organism: Rhodococcoides kyotonense. Proteins placed by automatic annotation (unreviewed entries).

Sub-pathway: UDP from UMP (UMPK route)
Step 1 of 1: UMP kinase (EC 2.7.4.22). Genes: pyrH (A3K89_08125, A0A177YCC5), pyrH (SAMN05421642_101459, A0A239DAT6)
  UMP + ATP = UDP + ADP [RHEA:24400]

Sub-pathway: CTP from UDP
Step 2 of 2: CTP synthase (glutamine hydrolyzing) (EC 6.3.4.2). Genes: pyrG (SAMN05421642_12412, A0A239MZ05)
  UTP + L-glutamine + ATP + H2O = CTP + L-glutamate + ADP + phosphate + 2 H(+) [RHEA:26426]
  L-glutamine + H2O = L-glutamate + NH4(+) [RHEA:15889]
  UTP + NH4(+) + ATP = CTP + ADP + phosphate + 2 H(+) [RHEA:16597]
Step 2 of 2: CTP synthase (glutamine hydrolyzing) (EC 6.3.4.2). Genes: pyrG (A3K89_12685, A0A177Y7F9)
  UTP + L-glutamine + ATP + H2O = CTP + L-glutamate + ADP + phosphate + 2 H(+) [RHEA:26426]
  UTP + NH4(+) + ATP = CTP + ADP + phosphate + 2 H(+) [RHEA:16597]
  L-glutamine + H2O = L-glutamate + NH4(+) [RHEA:15889]

Pathway: CTP biosynthesis via de novo pathway (pyrimidine metabolism) in Rhodococcoides kyotonense.
